MapMan bin: Cell wall organisation > pectin > xylogalacturonan > biosynthesis > xylogalacturonan xylosyltransferase
Species: Triticum turgidum
Database: MapMan bin assignment (PLAZA 5.0)
Identifier: 21.3.4.1.1
Parent bin: Cell wall organisation > pectin > xylogalacturonan > biosynthesis

Genes assigned to this bin (6):
TRITD7Bv1G015020, TRITD6Bv1G131050, TRITD7Av1G041400, TRITD7Av1G041420, TRITD7Bv1G015040, TRITD5Av1G015730
